Organism: Fragaria vesca
Source: MapMan bin assignment (PLAZA 5.0)

TRNA dihydrouridine synthase (3):
FvH4_1g16470, FvH4_2g10690, FvH4_7g01180

MapMan bin: RNA processing > RNA modification > dihydrouridylation
Identifier: 16.5.4
Parent bin: RNA processing > RNA modification
Child terms with annotated genes: RNA processing > RNA modification > dihydrouridylation > tRNA dihydrouridine synthase (3)
